Carbohydrate-active enzymes of one genome, by CAZy family (locus or protein name [GenBank protein]).
Glycoside Hydrolases (GH) in 24 proteins; GlycosylTransferases (GT) in 38 proteins; Carbohydrate Esterases (CE) in 11 proteins; Auxiliary Activitys (AA) in 2 proteins; Carbohydrate-Binding Modules (CBM) in 14 proteins

GH4 (1): DY470_26220 [AXP01027.1]
GH13 (5): DY470_02220 [AXO96618.1]; DY470_06095 [AXO97304.1]; DY470_20185 [AXO99910.1]; DY470_03305 (TreC) [AXO96811.1]; DY470_17560 [AXO99419.1]
GH18 (1): DY470_18670 [AXO99624.1]
GH18+CBM2 (1): DY470_02295 [AXO96633.1]
GH23 (1): DY470_08685 [AXO97792.1]
GH25 (3): DY470_14285 [AXO98819.1]; DY470_17360 [AXO99382.1]; DY470_05395 [AXO97178.1]
GH73 (1): DY470_09220 [AXO97890.1]
GH113 (1): DY470_16560 [AXO99236.1]
GH126 (1): DY470_26310 [AXP01044.1]
GH170 (3): DY470_04335 [AXO96985.1]; DY470_04160 [AXO96951.1]; DY470_04190 [AXO96957.1]
GHnc (1): DY470_09945 [AXO98031.1]
GT1 (2): DY470_13550 [AXO98681.1]; DY470_10500 [AXO98138.1]
GT2 (7): DY470_17265 [AXO99366.1]; DY470_27330 [AXP01243.1]; DY470_26385 [AXP01059.1]; DY470_06335 [AXP01333.1]; DY470_27355 [AXP01248.1]; DY470_06355 [AXO97353.1]; DY470_11385 [AXO98297.1]
GT2+GT2 (6): DY470_15360 [AXO99016.1]; DY470_02625 [AXO96696.1]; DY470_15355 [AXP01381.1]; DY470_02610 [AXO96693.1]; DY470_17695 [AXO99443.1]; DY470_15340 [AXO99013.1]
GT4 (4): DY470_26545 [AXP01091.1]; DY470_27295 [AXP01236.1]; DY470_08070 (BshA) [AXO97676.1]; DY470_23930 [AXP00622.1]
GT5 (1): DY470_24495 (GlgA) [AXP01432.1]
GT26 (2): DY470_27290 [AXP01235.1]; DY470_14615 [AXO98878.1]
GT28 (3): DY470_19640 [AXP01405.1]; DY470_02645 [AXO96699.1]; DY470_21410 [AXP00141.1]
GT35 (1): DY470_24490 [AXP00729.1]
GT51 (6): DY470_27070 [AXP01191.1]; DY470_07655 [AXO97600.1]; DY470_08140 [AXO97690.1]; DY470_05725 [AXO97237.1]; DY470_02880 [AXO96727.1]; DY470_11695 [AXO98351.1]
GT102 (1): DY470_11390 [AXO98298.1]
GT119 (4): DY470_19645 (SpovE) [AXO99810.1]; DY470_19835 [AXO99845.1]; DY470_20925 [AXP00050.1]; DY470_06330 [AXO97349.1]
GTnc (1): DY470_17670 (fragment) [AXP01396.1]
CE4 (9): DY470_19115 [AXO99706.1]; DY470_14950 [AXO98940.1]; DY470_26195 [AXP01022.1]; DY470_02515 (PdaA) [AXO96675.1]; DY470_00870 (PdaB) [AXO96410.1]; DY470_18150 (PdaB) [AXO99529.1]; DY470_09305 [AXO97906.1]; DY470_09970 [AXO98035.1]; DY470_09900 [AXO98022.1]
CE9 (1): DY470_20395 (NagA) [AXP01413.1]
CE14 (1): DY470_08065 (Bshb1) [AXO97675.1]
AA10 (1): DY470_14390 [AXO98840.1]
AA10+CBM5 (1): DY470_14235 [AXO98810.1]
CBM34+GH13 (1): DY470_20180 [AXO99909.1]
CBM41+CBM48+GH13 (1): DY470_13930 (PulA) [AXO98749.1]
CBM48+GH13 (1): DY470_24510 (GlgB) [AXP00732.1]
CBM50 (4): DY470_07790 [AXO97623.1]; DY470_22270 [AXP00310.1]; DY470_07825 [AXO97630.1]; DY470_22435 (SpoviD) [AXP00342.1]
CBM50+CBM50 (1): DY470_18865 [AXO99658.1]
CBM50+CBM50+GH18 (1): DY470_18100 [AXO99519.1]
CBM68+CBM48+GH13 (1): DY470_23605 (PulA) (fragment) [AXP01429.1]

Together, these records describe Bacillus anthracis MCCC 1A02161.